L-phenylalanine degradation in Acrocarpospora corrugata

Class: Amino-acid degradation. Proteins placed by automatic annotation (unreviewed entries).

Other members. Genes: Acor_48490 (A0A5M3W6B4), Acor_66010 (A0A5M3WBJ5)
